Protein modification > glycosylation > O-linked glycosylation > hydroxyproline O-linked glycosylation > arabinosyltransferase (RRA)
Carica papaya, MapMan bin assignment (PLAZA 5.0)

Identifier: 18.1.2.1.4
Parent bin: Protein modification > glycosylation > O-linked glycosylation > hydroxyproline O-linked glycosylation

Genes assigned to this bin (2):
- Cpa.g.sc62.116
- Cpa.g.sc64.63
